Cytoskeleton organisation > microfilament network > actin organisation > regulator protein (CAP1)
Malus domestica, MapMan bin assignment (PLAZA 5.0)

Identifier: 20.2.3.2
Parent bin: Cytoskeleton organisation > microfilament network > actin organisation

Genes assigned to this bin (2):
- MD05G1067200
- MD10G1076900
